A KEGG organism pathway
Organism: Bacillus carboniphilus (Prokaryotes > Bacteria > Bacilli > Bacillus)
Derived from the reference map by orthology, which does not show that the pathway is active here.

[Genes]
- uvrA (LC087_11235): excinuclease ABC subunit UvrA [K03701]
- LC087_01780: ATP-dependent helicase [K03657; EC 5.6.2.4]
- pcrA (LC087_16300): DNA helicase PcrA [K03657; EC 5.6.2.4]

The pathway described above: Nucleotide excision repair - Bacillus carboniphilus
KEGG pathway bcao03420
Class: Genetic Information Processing > Replication and repair
